Organism: Selaginella moellendorffii
Source: MapMan bin assignment (PLAZA 5.0)

Genes assigned to this bin (2):
- SMO196G0183
- SMO244G0091

MapMan bin: Phytohormone action > brassinosteroid > biosynthesis > steroid 5-alpha-reductase (DET2)
Identifier: 11.3.1.3
Parent bin: Phytohormone action > brassinosteroid > biosynthesis
